Adenosylcobalamin biosynthesis in Thiomicrospira cyclica ALM1

Class: Cofactor biosynthesis. Proteins placed by automatic annotation (unreviewed entries).

Sub-pathway: adenosylcobalamin from cob(II)yrinate a,c-diamide
Step 2 of 7: corrinoid adenosyltransferase (EC 2.5.1.17). Genes: Thicy_0572 (F6DBV8)
  2 cob(II)yrinate a,c diamide + reduced [electron-transfer flavoprotein] + 2 ATP = 2 adenosylcob(III)yrinate a,c-diamide + 2 triphosphate + oxidized [electron-transfer flavoprotein] + 3 H(+) [RHEA:11528]
  2 cob(II)alamin + reduced [electron-transfer flavoprotein] + 2 ATP = 2 adenosylcob(III)alamin + 2 triphosphate + oxidized [electron-transfer flavoprotein] + 3 H(+) [RHEA:28671]
